One subsystem of EMBL GEMs Microbacterium oxydans, a genome-scale metabolic model of Microbacterium oxydans: 3 reactions and 5 genes.
The model file names no subsystems; reactions are grouped by the subsystem or pathway that their identifiers have in BiGG, VMH, KEGG or MetaCyc, so a group may be only a fragment of its pathway.

- Glycolate + O2 → Glyoxylate + Hydrogen peroxide in the cytosol. Glycolate oxidase (EC 1.1.3.15), encoded by WP_091037467.1 or WP_091037638.1.
- Glyoxylate + H2O + NAD+ → 2 H+ + NADH + Oxalate in the cytosol. Glyoxylate oxidase, encoded by WP_091027897.1 or WP_091028203.1.
- Glycine + H2O + O2 → Glyoxylate + Hydrogen peroxide + Ammonium in the cytosol. Glycine oxidase (EC 1.4.3.19, 1.4.3.3), encoded by WP_091029597.1.

Subsystem: Glyoxylate and dicarboxylate metabolism